Chromatin organisation > post-translational histone modification > histone acetylation > NuA4 histone acetyltransferase complex > TINTIN module
Lolium perenne, MapMan bin assignment (PLAZA 5.0)

Identifier: 12.3.1.1.3
Parent bin: Chromatin organisation > post-translational histone modification > histone acetylation > NuA4 histone acetyltransferase complex
Child terms with annotated genes: Chromatin organisation > post-translational histone modification > histone acetylation > NuA4 histone acetyltransferase complex > TINTIN module > component EAF7 (1); Chromatin organisation > post-translational histone modification > histone acetylation > NuA4 histone acetyltransferase complex > TINTIN module > methylation reader component MRG (1)

Chromatin organisation > post-translational histone modification > histone acetylation > NuA4 histone acetyltransferase complex > TINTIN module > component EAF7 (1):
V3.Lp_chr1_0G17416

Chromatin organisation > post-translational histone modification > histone acetylation > NuA4 histone acetyltransferase complex > TINTIN module > methylation reader component MRG (1):
- V3.Lp_chr2_0G1584
